5-phospho-alpha-D-ribose 1-diphosphate biosynthesis in Phascolarctos cinereus

Class: Metabolic intermediate biosynthesis. Proteins placed by automatic annotation (unreviewed entries).

Sub-pathway: 5-phospho-alpha-D-ribose 1-diphosphate from D-ribose 5-phosphate (route I)
Step 1 of 1: ribose-phosphate diphosphokinase (EC 2.7.6.1). Genes: PRPS2 (A0A6P5M3K9)
  D-ribose 5-phosphate + ATP = 5-phospho-alpha-D-ribose 1-diphosphate + AMP + H(+) [RHEA:15609]

Not placed at a step:
Other members. Genes: PRPS1 (A0A6P5ILA5)
